MapMan bin: signalling > MAP kinases;signalling > receptor kinases > misc;signalling > receptor kinases > wheat LRK10 like;signalling
Species: Chlamydomonas reinhardtii
Database: MapMan bin assignment (MapMan 3, JGI v5.5)
Parent bin: signalling > MAP kinases;signalling > receptor kinases > misc;signalling > receptor kinases
Child terms with annotated genes: signalling > MAP kinases;signalling > receptor kinases > misc;signalling > receptor kinases > wheat LRK10 like;signalling > receptor kinases (1)

signalling > MAP kinases;signalling > receptor kinases > misc;signalling > receptor kinases > wheat LRK10 like;signalling > receptor kinases (1):
- CHLRE_03g144011v5 (uncharacterized protein)
